MapMan bin: DNA damage response > nucleotide excision repair (NER) > global genome nucleotide excision repair (GG-NER) > UV-damaged DNA-binding protein (UV-DDB) heterodimer
Species: Trifolium pratense
Database: MapMan bin assignment (PLAZA 5.0)
Identifier: 14.6.1.3
Parent bin: DNA damage response > nucleotide excision repair (NER) > global genome nucleotide excision repair (GG-NER)
Child terms with annotated genes: DNA damage response > nucleotide excision repair (NER) > global genome nucleotide excision repair (GG-NER) > UV-damaged DNA-binding protein (UV-DDB) heterodimer > ubiquitination complex adapter component DDB1 (1); DNA damage response > nucleotide excision repair (NER) > global genome nucleotide excision repair (GG-NER) > UV-damaged DNA-binding protein (UV-DDB) heterodimer > component DDB2 (1)

DNA damage response > nucleotide excision repair (NER) > global genome nucleotide excision repair (GG-NER) > UV-damaged DNA-binding protein (UV-DDB) heterodimer > ubiquitination complex adapter component DDB1 (1):
TPR.G6260

DNA damage response > nucleotide excision repair (NER) > global genome nucleotide excision repair (GG-NER) > UV-damaged DNA-binding protein (UV-DDB) heterodimer > component DDB2 (1):
TPR.G5774
